Organism: Flexivirga caeni. Proteins placed by automatic annotation (unreviewed entries).

Sub-pathway: 7,8-dihydroneopterin triphosphate from GTP
Step 1 of 1: GTP cyclohydrolase I (EC 3.5.4.16). Genes: folE (EFY87_11155, A0A3M9M940)
  GTP + H2O = 7,8-dihydroneopterin 3'-triphosphate + formate + H(+) [RHEA:17473]

Pathway: 7,8-dihydroneopterin triphosphate biosynthesis (cofactor biosynthesis) in Flexivirga caeni.
